Organism: Helianthus annuus
Source: MapMan bin assignment (PLAZA 5.0)

Membrane subcomplex M (80):
HanXRQChr07g0201001, HanXRQChr02g0037971, HanXRQChr17g0569661, HanXRQChr02g0059711, HanXRQChr00c0634g0576581, HanXRQChr17g0567651, HanXRQChr02g0059721, HanXRQChr11g0326771, HanXRQChr15g0465421, HanXRQChr00c0554g0575661, HanXRQChr05g0152441, HanXRQChr09g0258511, HanXRQChr10g0284481, HanXRQChr00c0759g0577221, HanXRQChr00c0336g0573691, HanXRQChr01g0000251, HanXRQChr05g0152401, HanXRQChr08g0210311, HanXRQChr15g0465441, HanXRQChr11g0323751, HanXRQChr17g0569761, HanXRQChr02g0040741, HanXRQChr17g0557751, HanXRQCPg0580271, HanXRQChr00c0386g0574421,
HanXRQChr09g0258501, HanXRQChr11g0348981, HanXRQChr17g0569711, HanXRQChr00c0289g0573141, HanXRQChr15g0465431, HanXRQChr09g0258551, HanXRQChr11g0323711, HanXRQChr17g0569721, HanXRQChr00c0345g0573911, HanXRQChr00c0690g0576761, HanXRQChr09g0258521, HanXRQCPg0580391, HanXRQChr11g0321181, HanXRQChr13g0418941, HanXRQChr00c0434g0574661, HanXRQChr10g0289221, HanXRQChr02g0059741, HanXRQCPg0580341, HanXRQChr11g0333791, HanXRQChr02g0038001, HanXRQChr08g0211951, HanXRQChr06g0182971, HanXRQChr05g0152351, HanXRQChr15g0465451, HanXRQChr00c0336g0573671,
HanXRQChr12g0369921, HanXRQChr02g0059681, HanXRQChr17g0569741, HanXRQChr15g0465461, HanXRQChr07g0194901, HanXRQChr00c0703g0576941, HanXRQChr17g0569731, HanXRQChr00c0702g0576861, HanXRQChr05g0152431, HanXRQChr02g0044941, HanXRQChr00c0349g0574001, HanXRQChr01g0020151, HanXRQChr13g0393091, HanXRQChr05g0152451, HanXRQCPg0580331, HanXRQChr05g0152491, HanXRQChr17g0569751, HanXRQChr02g0038671, HanXRQChr10g0283501, HanXRQCPg0579981, HanXRQChr11g0323761, HanXRQChr00c0289g0573151, HanXRQChr00c0264g0572891, HanXRQChr15g0465471, HanXRQChr11g0327111,
HanXRQCPg0580451, HanXRQCPg0580351, HanXRQChr00c0336g0573661, HanXRQChr09g0258481, HanXRQChr02g0059631

Subcomplex A (49):
HanXRQChr00c0328g0573621 HanXRQChr00c0336g0573681 HanXRQChr00c0336g0573701 HanXRQChr00c0345g0573891 HanXRQChr00c0495g0575151 HanXRQChr00c0504g0575311 HanXRQChr00c0702g0576861 HanXRQChr00c0702g0576871 HanXRQChr01g0000261 HanXRQChr02g0041501 HanXRQChr02g0041511 HanXRQChr02g0044941 HanXRQChr02g0044951 HanXRQChr02g0045151 HanXRQChr02g0059731 HanXRQChr02g0059741 HanXRQChr05g0152461 HanXRQChr07g0201001 HanXRQChr07g0201011 HanXRQChr08g0210301 HanXRQChr09g0258481 HanXRQChr09g0258491 HanXRQChr10g0283491 HanXRQChr10g0283501 HanXRQChr10g0285321
HanXRQChr10g0289211 HanXRQChr10g0300281 HanXRQChr10g0303781 HanXRQChr11g0326761 HanXRQChr11g0326771 HanXRQChr12g0363541 HanXRQChr13g0413691 HanXRQChr13g0413761 HanXRQChr13g0413841 HanXRQChr13g0413911 HanXRQChr13g0421831 HanXRQChr14g0433361 HanXRQChr15g0464661 HanXRQChr15g0465421 HanXRQChr15g0465471 HanXRQChr15g0480701 HanXRQChr16g0508431 HanXRQChr17g0542241 HanXRQChr17g0557731 HanXRQChr17g0569711 HanXRQChr17g0569761 HanXRQCPg0579971 HanXRQCPg0579981 HanXRQCPg0580331

Subcomplex B (5):
HanXRQChr02g0054161, HanXRQChr03g0092521, HanXRQChr05g0156061, HanXRQChr08g0235871, HanXRQChr09g0275971

Lumen subcomplex L (6):
HanXRQChr07g0200961, HanXRQChr05g0128921, HanXRQChr08g0210761, HanXRQChr06g0175251, HanXRQChr02g0041131, HanXRQChr05g0159241

Electron donor-binding subcomplex E (4):
HanXRQChr04g0097861, HanXRQChr08g0230791, HanXRQChr13g0400541, HanXRQChr17g0534801

Assembly and maintenance (18):
HanXRQChr01g0019141, HanXRQChr03g0092611, HanXRQChr05g0131131, HanXRQChr05g0159221, HanXRQChr07g0199761, HanXRQChr09g0243091, HanXRQChr09g0258331, HanXRQChr09g0259321, HanXRQChr09g0268081, HanXRQChr09g0270391, HanXRQChr10g0313581, HanXRQChr11g0346241, HanXRQChr12g0363581, HanXRQChr12g0364551, HanXRQChr13g0398041, HanXRQChr13g0405681, HanXRQChr14g0437191, HanXRQChr15g0483731

MapMan bin: Photosynthesis > photophosphorylation > chlororespiration > NADH dehydrogenase-like (NDH) complex
Identifier: 1.1.8.1
Parent bin: Photosynthesis > photophosphorylation > chlororespiration
Child terms with annotated genes: Photosynthesis > photophosphorylation > chlororespiration > NADH dehydrogenase-like (NDH) complex > membrane subcomplex M (80); Photosynthesis > photophosphorylation > chlororespiration > NADH dehydrogenase-like (NDH) complex > subcomplex A (49); Photosynthesis > photophosphorylation > chlororespiration > NADH dehydrogenase-like (NDH) complex > subcomplex B (5); Photosynthesis > photophosphorylation > chlororespiration > NADH dehydrogenase-like (NDH) complex > lumen subcomplex L (6); Photosynthesis > photophosphorylation > chlororespiration > NADH dehydrogenase-like (NDH) complex > electron donor-binding subcomplex E (4); Photosynthesis > photophosphorylation > chlororespiration > NADH dehydrogenase-like (NDH) complex > assembly and maintenance (18)
